Redox homeostasis > ascorbate-based redox regulation > ascorbate metabolism > L-galactose biosynthesis pathway > phosphomannose isomerase (PMI)
Schrenkiella parvula, MapMan bin assignment (PLAZA 5.0)

Identifier: 10.5.6.1.1
Parent bin: Redox homeostasis > ascorbate-based redox regulation > ascorbate metabolism > L-galactose biosynthesis pathway

Genes assigned to this bin (2):
- Sp5g22000
- Sp3g01610
